A KEGG organism pathway
Organism: Streptomyces koyangensis (Prokaryotes > Bacteria > Actinomycetota > Streptomyces)
The steps and any description are KEGG's general ones. This genome's genes are matched to them by orthology.

[Reaction sequence 1 (genes listed for only part of it)]
1) Pyruvate => (R)-2-Methylmalate. Reaction R07399. No gene is listed for this step.
2) (R)-2-Methylmalate <=> 2-Methylmaleate. (R)-2-Methylmalate <=> 2-Methylmaleate + H2O (R03896, EC 4.2.1.35). Catalysed by 3-isopropylmalate/(R)-2-methylmalate dehydratase large subunit: leuC (D0C37_07850); 3-isopropylmalate/(R)-2-methylmalate dehydratase small subunit: leuD (D0C37_07845).
3) 2-Methylmaleate <=> D-erythro-3-Methylmalate. 2-Methylmaleate + H2O <=> D-erythro-3-Methylmalate (R03898, EC 4.2.1.35). Catalysed by 3-isopropylmalate/(R)-2-methylmalate dehydratase large subunit: leuC; 3-isopropylmalate/(R)-2-methylmalate dehydratase small subunit: leuD.
4) D-erythro-3-Methylmalate <=> 2-Oxobutanoate. 2-Oxobutanoate + CO2 + NADH + H+ <=> D-erythro-3-Methylmalate + NAD+ (R00994, EC 1.1.1.85). Catalysed by 3-isopropylmalate dehydrogenase: D0C37_08085.

[Further reactions]
Pyruvate => Parapyruvate. Parapyruvate <=> 2 Pyruvate (R00008, EC 4.1.3.17). Catalysed by 4-hydroxy-4-methyl-2-oxoglutarate aldolase: ligK (D0C37_14360), D0C37_18100.
Pyruvate => (S)-2-Acetolactate. (S)-2-Acetolactate + CO2 <=> 2 Pyruvate (R00226, EC 2.2.1.6). Catalysed by acetolactate synthase I/II/III large subunit: D0C37_03315, D0C37_08160, D0C37_22745; acetolactate synthase I/III small subunit: D0C37_08155.
L-threo-3-Methylaspartate <=> L-Glutamate (R00262, EC 5.4.99.1). Catalysed by methylaspartate mutase sigma subunit: D0C37_02110; methylaspartate mutase epsilon subunit: D0C37_02115.
Itaconate <=> Itaconyl-CoA. ATP + Itaconate + CoA <=> ADP + Orthophosphate + Itaconyl-CoA (R02404, EC 6.2.1.5). Catalysed by succinyl-CoA synthetase alpha subunit: D0C37_21000; succinyl-CoA synthetase beta subunit: D0C37_20995.
Itaconyl-CoA <=> Itaconate. Succinyl-CoA + Itaconate <=> Succinate + Itaconyl-CoA (R02407, EC 2.8.3.-). Catalysed by itaconate CoA-transferase: D0C37_02530.
(S)-2-Methylmalate <=> (3S)-Citramalyl-CoA. Succinyl-CoA + (S)-2-Methylmalate <=> Succinate + (3S)-Citramalyl-CoA (R03154, EC 2.8.3.22). Catalysed by itaconate CoA-transferase: D0C37_02530.

[Compounds on the reference map, across all species]
Pyruvate; Acetyl-CoA; L-Glutamate; 2-Oxoglutarate; Acetate; Glyoxylate; Propanoyl-CoA; 2-Oxobutanoate; cis-Aconitate; Itaconate; Itaconyl-CoA; 4-Methylene-L-glutamate; (R)-Acetoin; (3S)-Citramalyl-CoA; 4-Methylene-L-glutamine; Mesaconate; 2-Methylmaleate; trans-Aconitate; (R)-2-Methylmalate; (S)-2-Methylmalate; 2-Hydroxyglutarate; Propanoyl phosphate; L-threo-3-Methylaspartate; (S)-2-Acetolactate; L-erythro-3-Methylmalyl-CoA; 2-Methylfumaryl-CoA; L-threo-3-Methylmalate; Methyloxaloacetate; D-threo-3-Methylmalate; D-erythro-3-Methylmalate; Parapyruvate; 4-Hydroxy-4-methylglutamate; 4-Methylene-2-oxoglutarate; 4-Methyl-L-glutamate; 2-Hydroxyparaconate

Name of this pathway: C5-Branched dibasic acid metabolism - Streptomyces koyangensis
KEGG pathway sky00660
Class: Metabolism > Carbohydrate metabolism

[Related pathways]
Glycolysis / Gluconeogenesis; Citrate cycle (TCA cycle); Alanine, aspartate and glutamate metabolism; Valine, leucine and isoleucine biosynthesis; Pyruvate metabolism; Propanoate metabolism; Nicotinate and nicotinamide metabolism
